L-alanine degradation via dehydrogenase pathway in Clavibacter phaseoli

Class: Amino-acid degradation. Proteins placed by automatic annotation (unreviewed entries).

Sub-pathway: NH(3) and pyruvate from L-alanine
Step 1 of 1: alanine dehydrogenase (EC 1.4.1.1). Genes: ald (ITJ42_09170, A0A8I0V9H7)
  L-alanine + NAD(+) + H2O = pyruvate + NH4(+) + NADH + H(+) [RHEA:18405]
